# Phosphotransferase system (PTS) - Thermoanaerobacter pseudethanolicus
KEGG pathway tpd02060
Organism: Thermoanaerobacter pseudethanolicus (Prokaryotes > Bacteria > Clostridia > Thermoanaerobacter)
Derived from the reference map by orthology, which does not show that the pathway is active here.
Class: Environmental Information Processing > Membrane transport

[Interactions and regulation (reference wiring, genes placed by orthology)]
* Teth39_0335 [ptsI] activates Teth39_0679 [ptsH] by phosphorylation.
* Teth39_0679 [ptsH] activates Teth39_1822 [crr], Teth39_1823 [nagE], the complex of Teth39_1698 [celB]/Teth39_1948 [celB] + Teth39_1699 [celA]/Teth39_1946 [celA] + Teth39_1697 [celC]/Teth39_1945 [celC], Teth39_1940 [cmtB]/Teth39_1942 [mtlA], the complex of Teth39_2068 [manZ] + Teth39_2070 [manXa], the complex of Teth39_2080 [gatB] + Teth39_2081 [gatA], the complex of Teth39_1982 [ulaA] + Teth39_1981 [ulaB] and the complex of Teth39_2067 [dgaB] + Teth39_2069 [dgaC] by phosphorylation.
* Teth39_1822 [crr] is linked to D-Glucose 6-phosphate (relation type not given).
* The complex of Teth39_2068 [manZ] + Teth39_2070 [manXa] is linked to D-Mannose 6-phosphate (relation type not given).
* Teth39_1823 [nagE] is linked to N-Acetyl-D-glucosamine 6-phosphate (relation type not given).
* Teth39_1822 [crr] is linked to Maltose 6'-phosphate/D-Glucose 6-phosphate (relation type not given).
* Teth39_1822 [crr] is linked to Arbutin 6-phosphate/Salicin 6-phosphate/6-Phospho-beta-D-glucosyl-(1,4)-D-glucose (relation type not given).
* Teth39_1822 [crr] is linked to N-Acetylmuramic acid 6-phosphate (relation type not given).
* Teth39_1822 [crr] is linked to alpha,alpha'-Trehalose 6-phosphate (relation type not given).
* The complex of Teth39_2067 [dgaB] + Teth39_2069 [dgaC] is linked to D-Glucosaminate-6-phosphate (relation type not given).
* The complex of Teth39_2080 [gatB] + Teth39_2081 [gatA] is linked to Galactitol 1-phosphate (relation type not given).
* Teth39_1940 [cmtB]/Teth39_1942 [mtlA] is linked to D-Mannitol 1-phosphate (relation type not given).
* The complex of Teth39_1982 [ulaA] + Teth39_1981 [ulaB] is linked to L-Ascorbate 6-phosphate (relation type not given).
* The complex of Teth39_1698 [celB]/Teth39_1948 [celB] + Teth39_1699 [celA]/Teth39_1946 [celA] + Teth39_1697 [celC]/Teth39_1945 [celC] is linked to N,N'-Diacetylchitobiose 6'-phosphate/6-Phospho-beta-D-glucosyl-(1,4)-D-glucose (relation type not given).
* Teth39_0679 [ptsH] activates Teth39_0153 [fruA]/Teth39_0332 [fruB] by phosphorylation.
* D-Glucose is linked to Teth39_1822 [crr] (relation type not given).
* D-Mannose is linked to the complex of Teth39_2068 [manZ] + Teth39_2070 [manXa] (relation type not given).
* Teth39_0151 [fruK] is linked to beta-D-Fructose 1,6-bisphosphate (relation type not given).
* N-Acetyl-D-glucosamine is linked to Teth39_1823 [nagE] (relation type not given).
* Maltose/D-Glucose is linked to Teth39_1822 [crr] (relation type not given).
* Arbutin/Salicin/Cellobiose is linked to Teth39_1822 [crr] (relation type not given).
* Nitrogen is linked to Teth39_0152 [ptsN] (relation type not given).
* alpha,alpha-Trehalose is linked to Teth39_1822 [crr] (relation type not given).
* N-Acetylmuramate is linked to Teth39_1822 [crr] (relation type not given).
* Galactitol is linked to the complex of Teth39_2080 [gatB] + Teth39_2081 [gatA] (relation type not given).
* 2-Amino-2-deoxy-D-gluconate is linked to the complex of Teth39_2067 [dgaB] + Teth39_2069 [dgaC] (relation type not given).
* Mannitol is linked to Teth39_1940 [cmtB]/Teth39_1942 [mtlA] (relation type not given).
* Ascorbate is linked to the complex of Teth39_1982 [ulaA] + Teth39_1981 [ulaB] (relation type not given).
* Cellobiose/Chitobiose is linked to the complex of Teth39_1698 [celB]/Teth39_1948 [celB] + Teth39_1699 [celA]/Teth39_1946 [celA] + Teth39_1697 [celC]/Teth39_1945 [celC] (relation type not given).

[Genes]
* Teth39_0335: phosphoenolpyruvate-protein phosphotransferase [K08483; EC 2.7.3.9]
* Teth39_0679: Phosphotransferase system, phosphocarrier protein HPr [K02784]
* Teth39_1822: PTS system, glucose subfamily, IIA subunit [K02777; EC 2.7.1.-]
* Teth39_1823: PTS system, N-acetylglucosamine-specific IIBC subunit [K02804; EC 2.7.1.193]
* Teth39_1940: phosphoenolpyruvate-dependent sugar phosphotransferase system, EIIA 2 [K02798; EC 2.7.1.197]
* Teth39_1942: PTS system, mannitol-specific IIC subunit [K02800; EC 2.7.1.197]
* Teth39_1697: phosphotransferase system PTS, lactose/cellobiose-specific IIA subunit [K02759; EC 2.7.1.196, 2.7.1.205]
* Teth39_1945: phosphotransferase system PTS, lactose/cellobiose-specific IIA subunit [K02759; EC 2.7.1.196, 2.7.1.205]
* Teth39_1699: phosphotransferase system, lactose/cellobiose-specific IIB subunit [K02760; EC 2.7.1.196, 2.7.1.205]
* Teth39_1946: phosphotransferase system, lactose/cellobiose-specific IIB subunit [K02760; EC 2.7.1.196, 2.7.1.205]
* Teth39_1698: PTS system, lactose/cellobiose family IIC subunit [K02761]
* Teth39_1948: PTS system, lactose/cellobiose family IIC subunit [K02761]
* Teth39_2070: PTS system fructose subfamily IIA component [K02793; EC 2.7.1.191]
* Teth39_2068: PTS system mannose/fructose/sorbose family IID component [K02796]
* Teth39_2067: PTS system sorbose subfamily IIB component [K17465; EC 2.7.1.203]
* Teth39_2069: phosphotransferase system PTS, sorbose-specific IIC subunit [K17466]
* Teth39_2081: putative PTS IIA-like nitrogen-regulatory protein PtsN [K02773; EC 2.7.1.200]
* Teth39_2080: response regulator receiver protein [K02774; EC 2.7.1.200]
* Teth39_1981: phosphotransferase system, lactose/cellobiose-specific IIB subunit [K02822; EC 2.7.1.194]
* Teth39_1982: putative sugar-specific permease, SgaT/UlaA [K03475]
* Teth39_0153: PTS system, fructose subfamily, IIC subunit [K02770; EC 2.7.1.202]
* Teth39_0332: putative PTS IIA-like nitrogen-regulatory protein PtsN [K02768; EC 2.7.1.202]
* Teth39_0151: 1-phosphofructokinase [K00882; EC 2.7.1.56]
* Teth39_0152: putative PTS IIA-like nitrogen-regulatory protein PtsN [K02806; EC 2.7.1.-]
